Organism: Brassica rapa
Source: MapMan bin assignment (PLAZA 5.0)

Genes assigned to this bin (2):
- BraA06t23887Z
- BraA08t35335Z

MapMan bin: Lipid metabolism > phytosterol biosynthesis > phytosterol C4-demethylation complex > scaffold protein component ERG28
Identifier: 5.5.2.5
Parent bin: Lipid metabolism > phytosterol biosynthesis > phytosterol C4-demethylation complex
